A KEGG organism pathway
Organism: Hoeflea alexandrii (Prokaryotes > Bacteria > Alphaproteobacteria > Hoeflea)
Derived from the reference map by orthology, which does not show that the pathway is active here.
Only part of this genome's gene assignments is listed here.

[Genes]
* pnp (ABWH89_01745): polyribonucleotide nucleotidyltransferase [K00962; EC 2.7.7.8]
* ruvC (ABWH89_07855): crossover junction endodeoxyribonuclease RuvC [K01159; EC 3.1.21.10]
* dnaG (ABWH89_09325): DNA primase [K02316; EC 2.7.7.101]
* polA (ABWH89_02930): DNA polymerase I [K02335; EC 2.7.7.7]
* dnaE (ABWH89_17170): DNA polymerase III subunit alpha [K02337; EC 2.7.7.7]
* dnaN (ABWH89_01675): DNA polymerase III subunit beta [K02338; EC 2.7.7.7]
* dnaQ (ABWH89_03295): DNA polymerase III subunit epsilon [K02342; EC 2.7.7.7]
* ruvA (ABWH89_07870): Holliday junction branch migration protein RuvA [K03550]
* ruvB (ABWH89_07885): holliday junction DNA helicase RuvB [K03551; EC 5.6.2.4]
* recA (ABWH89_13565): recombination protein RecA [K03553]
* recO (ABWH89_11355): DNA repair protein RecO (recombination protein O) [K03584]
* recF (ABWH89_01680): DNA replication and repair protein RecF [K03629]
* recN (ABWH89_10020): DNA repair protein RecN (Recombination protein N) [K03631]
* recQ (ABWH89_06710): ATP-dependent DNA helicase RecQ [K03654; EC 5.6.2.4]
* recG (ABWH89_15310): ATP-dependent DNA helicase RecG [K03655; EC 5.6.2.4]
* recJ (ABWH89_14610): single-stranded-DNA-specific exonuclease [K07462; EC 3.1.-.-]
* addA (ABWH89_03125): ATP-dependent helicase/nuclease subunit A [K16898; EC 5.6.2.4, 3.1.-.-]
* addB (ABWH89_03130): ATP-dependent helicase/nuclease subunit B [K16899; EC 5.6.2.4, 3.1.-.-]

The pathway described above: Homologous recombination - Hoeflea alexandrii
KEGG pathway hoax03440
Class: Genetic Information Processing > Replication and repair

Homologous recombination (HR) is essential for the accurate repair of DNA double-strand breaks (DSBs), potentially lethal lesions. HR takes place in the late S-G2 phase of the cell cycle and involves the generation of a single-stranded region of DNA, followed by strand invasion, formation of a Holliday junction, DNA synthesis using the intact strand as a template, branch migration and resolution. It is investigated that RecA/Rad51 family proteins play a central role. The breast cancer susceptibility protein Brca2 and the RecQ helicase BLM (Bloom syndrome mutated) are tumor suppressors that maintain genome integrity, at least in part, through HR.
